A KEGG organism pathway
Organism: Luteitalea sp. TBR-22 (Prokaryotes > Bacteria > Acidobacteriota > Luteitalea)
Genes are placed on KEGG's reference pathway by orthology. The organism may not use every step.

## Reactions
- Ubiquinone + NADH + H+ => Ubiquinol + NAD+. Ubiquinone + NADH + H+ + 4 H+ <=> Ubiquinol + NAD+ + 4 H+ (R11945, EC 7.1.1.2). Catalysed by NADH-quinone oxidoreductase subunit A: nuoA1 (TBR22_A39000); NADH-quinone oxidoreductase subunit B: nqo6 (TBR22_A38990); NADH-quinone oxidoreductase subunit C: TBR22_A38980.

Name of this pathway: Oxidative phosphorylation - Luteitalea sp. TBR-22
KEGG pathway lub00190
Class: Metabolism > Energy metabolism

## Modules complete in this genome
- Cytochrome c oxidase, cbb3-type (M00156)
- NADH:quinone oxidoreductase, prokaryotes (M00144)
- Cytochrome c oxidase, prokaryotes (M00155)
- F-type ATPase, prokaryotes and chloroplasts (M00157)
